L-serine biosynthesis in Ahrensia marina

Class: Amino-acid biosynthesis. Proteins placed by automatic annotation (unreviewed entries).

Sub-pathway: L-serine from 3-phospho-D-glycerate
Step 1 of 3: phosphoglycerate dehydrogenase (EC 1.1.1.95). Genes: SU32_10390 (A0A0N1J6E5)
  (2R)-3-phosphoglycerate + NAD(+) = 3-phosphooxypyruvate + NADH + H(+) [RHEA:12641]
Step 2 of 3: phosphoserine transaminase (EC 2.6.1.52). Genes: SU32_10395 (A0A0M9GM82)
  O-phospho-L-serine + 2-oxoglutarate = 3-phosphooxypyruvate + L-glutamate [RHEA:14329]
  4-(phosphooxy)-L-threonine + 2-oxoglutarate = (R)-3-hydroxy-2-oxo-4-phosphooxybutanoate + L-glutamate [RHEA:16573]
Step 3 of 3: phosphoserine phosphatase (EC 3.1.3.3). Genes: SU32_00760 (A0A0N0VM78)
  O-phospho-L-serine + H2O = L-serine + phosphate [RHEA:21208]
  O-phospho-D-serine + H2O = D-serine + phosphate [RHEA:24873]
